Organism: Acaromyces ingoldii. Proteins placed by automatic annotation (unreviewed entries).

Sub-pathway: coproporphyrinogen-III from 5-aminolevulinate
Step 1 of 4: porphobilinogen synthase (EC 4.2.1.24). Genes: FA10DRAFT_116709 (A0A316YN45)
  2 5-aminolevulinate = porphobilinogen + 2 H2O + H(+) [RHEA:24064]
Step 4 of 4: uroporphyrinogen decarboxylase (EC 4.1.1.37). Genes: FA10DRAFT_273680 (A0A316YUD5)
  uroporphyrinogen III + 4 H(+) = coproporphyrinogen III + 4 CO2 [RHEA:19865]

Sub-pathway: protoporphyrin-IX from protoporphyrinogen-IX
Step 1 of 1: protoporphyrinogen oxidase (EC 1.3.3.4). Genes: FA10DRAFT_300322 (A0A316YRU9)
  protoporphyrinogen IX + 3 O2 = protoporphyrin IX + 3 H2O2 [RHEA:25576]

Not placed at a step:
Other members. Genes: FA10DRAFT_251032 (A0A316YKW1), FA10DRAFT_266583 (A0A316YPU9), FA10DRAFT_298238 (A0A316YUP0)

Pathway: protoporphyrin-IX biosynthesis (porphyrin-containing compound metabolism) in Acaromyces ingoldii.
